# D-Amino acid metabolism - Proteus mirabilis BB2000
KEGG pathway pmib00470
Organism: Proteus mirabilis BB2000 (Prokaryotes > Bacteria > Enterobacteria > Proteus)
Genes are placed on KEGG's reference pathway by orthology. The organism may not use every step.
Class: Metabolism > Metabolism of other amino acids

Reactions
  D-Ornithine <=> 5-Amino-2-oxopentanoic acid. D-Ornithine + 2-Oxo acid <=> 5-Amino-2-oxopentanoic acid + D-Amino acid (R02459, EC 2.6.1.21). Catalysed by D-alanine transaminase: BB2000_1801.
  D-Arginine <=> 5-Guanidino-2-oxopentanoate. D-Arginine + 2-Oxo acid <=> 5-Guanidino-2-oxopentanoate + D-Amino acid (R02924, EC 2.6.1.21). Catalysed by D-alanine transaminase: BB2000_1801.
  L-Arginine <=> D-Arginine (R00567, EC 5.1.1.10). Catalysed by amino-acid racemase: BB2000_1881.
  L-Alanine <=> D-Alanine (R00401, EC 5.1.1.1). Catalysed by alanine racemase: alr (BB2000_2744), dadB (BB2000_1543).
  D-Alanine <=> Pyruvate. D-Alanine + 2-Oxoglutarate <=> Pyruvate + D-Glutamate (R01148, EC 2.6.1.21). Catalysed by D-alanine transaminase: BB2000_1801.
  D-Alanine => D-Alanyl-D-alanine. ATP + 2 D-Alanine <=> ADP + Orthophosphate + D-Alanyl-D-alanine (R01150, EC 6.3.2.4). Catalysed by D-alanine-D-alanine ligase: ddlA (BB2000_1263).
  D-Alanine <=> Pyruvate. D-Amino acid + Pyruvate <=> 2-Oxo acid + D-Alanine (R01344, EC 2.6.1.21). Catalysed by D-alanine transaminase: BB2000_1801.
  L-Glutamine <=> D-Glutamine (R00579, EC 5.1.1.10). Catalysed by amino-acid racemase: BB2000_1881.
  D-Glutamine => D-Glutamate. D-Glutamine + H2O <=> D-Glutamate + Ammonia (R01579, EC 3.5.1.2). Catalysed by glutaminase: glsA (BB2000_0461).
  D-Glutamate => UDP-N-acetylmuramoyl-L-alanyl-D-glutamate. ATP + UDP-N-acetylmuramoyl-L-alanine + D-Glutamate <=> ADP + Orthophosphate + UDP-N-acetylmuramoyl-L-alanyl-D-glutamate (R02783, EC 6.3.2.9). Catalysed by UDP-N-acetylmuramoylalanine--D-glutamate ligase: murD (BB2000_2147).
  L-Glutamate <=> D-Glutamate (R00260, EC 5.1.1.3). Catalysed by glutamate racemase: murI (BB2000_3265).
  L-Serine <=> D-Serine (R00589, EC 5.1.1.10). Catalysed by amino-acid racemase: BB2000_1881.
  D-Serine <=> Pyruvate. D-Serine <=> Pyruvate + Ammonia (R00221, EC 4.3.1.18). Catalysed by D-serine dehydratase: dsdA (BB2000_0346).
  L-Ornithine <=> D-Ornithine (R00672, EC 5.1.1.10). Catalysed by amino-acid racemase: BB2000_1881.
  D-Phenylalanine => Phenylpyruvate. D-Phenylalanine + H2O + Quinone <=> Phenylpyruvate + Ammonia + Hydroquinone (R01374, EC 1.4.5.1). Catalysed by D-amino-acid dehydrogenase: dadA (BB2000_1544).
  D-Phenylalanine <=> Phenylpyruvate. D-Phenylalanine + 2-Oxoglutarate <=> Phenylpyruvate + D-Glutamate (R01582, EC 2.6.1.21). Catalysed by D-alanine transaminase: BB2000_1801.
  L-Cysteine <=> D-Cysteine (R00903, EC 5.1.1.10). Catalysed by amino-acid racemase: BB2000_1881.
  LL-2,6-Diaminoheptanedioate <=> meso-2,6-Diaminoheptanedioate (R02735, EC 5.1.1.7). Catalysed by diaminopimelate epimerase: dapF (BB2000_3372).
  meso-2,6-Diaminoheptanedioate => L-Lysine. meso-2,6-Diaminoheptanedioate <=> L-Lysine + CO2 (R00451, EC 4.1.1.20). Catalysed by diaminopimelate decarboxylase: lysA (BB2000_0479), BB2000_0385.
  L-Lysine <=> D-Lysine (R00460, EC 5.1.1.10). Catalysed by amino-acid racemase: BB2000_1881.
  D-Lysine => 6-Amino-2-oxohexanoate. D-Lysine + 2-Oxo acid <=> 6-Amino-2-oxohexanoate + D-Amino acid (R02851, EC 2.6.1.21). Catalysed by D-alanine transaminase: BB2000_1801.
